Pathway: Novobiocin biosynthesis - Hyphomicrobium nitrativorans
KEGG pathway hni00401
Organism: Hyphomicrobium nitrativorans (Prokaryotes > Bacteria > Alphaproteobacteria > Hyphomicrobium)
Projected from a reference pathway through KEGG orthologs, so not all of it need apply to this organism.
Class: Metabolism > Biosynthesis of other secondary metabolites

[Reactions]
- L-Tyrosine <=> 3-(4-Hydroxyphenyl)pyruvate. L-Tyrosine + 2-Oxoglutarate <=> 3-(4-Hydroxyphenyl)pyruvate + L-Glutamate (R00734, EC 2.6.1.1, 2.6.1.9). Catalysed by aspartate aminotransferase: W911_09215; histidinol-phosphate aminotransferase: W911_02895, W911_09755.
- Prephenate => 3-(4-Hydroxyphenyl)pyruvate. Prephenate + NAD+ <=> 3-(4-Hydroxyphenyl)pyruvate + CO2 + NADH + H+ (R01728, EC 1.3.1.12). Catalysed by cyclohexadieny/prephenate dehydrogenase: W911_02890.
